Organism: Mixta tenebrionis. Proteins placed by automatic annotation (unreviewed entries).

Sub-pathway: sulfite from sulfate
Step 1 of 3: sulfate adenylyltransferase (EC 2.7.7.4). Genes: cysN (FKM52_12605, A0A506V6Q1), cysD (FKM52_12610, A0A506V811)
  sulfate + ATP + H(+) = adenosine 5'-phosphosulfate + diphosphate [RHEA:18133]
Step 2 of 3: adenylyl-sulfate kinase (EC 2.7.1.25). Genes: cysC (FKM52_12600, A0A506V8B6)
  adenosine 5'-phosphosulfate + ATP = 3'-phosphoadenylyl sulfate + ADP + H(+) [RHEA:24152]
Step 3 of 3: phosphoadenylyl-sulfate reductase (thioredoxin) (EC 1.8.4.8). Genes: cysH (FKM52_12630, A0A506V7T4)
  [thioredoxin]-disulfide + sulfite + adenosine 3',5'-bisphosphate + 2 H(+) = [thioredoxin]-dithiol + 3'-phosphoadenylyl sulfate [RHEA:11724]

Sub-pathway: hydrogen sulfide from sulfite (NADPH route)
Step 1 of 1: assimilatory sulfite reductase (NADPH) (EC 1.8.1.2). Genes: cysI (FKM52_12635, A0A506V7F8), cysJ (FKM52_12640, A0A506V7H6)
  hydrogen sulfide + 3 NADP(+) + 3 H2O = sulfite + 3 NADPH + 4 H(+) [RHEA:13801]

Pathway: hydrogen sulfide biosynthesis (sulfur metabolism) in Mixta tenebrionis.
